Organism: Agathobacter rectalis ATCC 33656, genome GCF_000020605.1 (Clostridia); 5 of 7 orthologous groups of one pathway present.

- PncA, Ureidoacrylate amidohydrolase (COG1335; EC 3.5.1.110): EUBREC_RS10860 (WP_015517385.1, 180 aa), EUBREC_RS16180 (WP_015517479.1, 175 aa)
  (1) (Z)-3-ureidoacrylate + H2O + H(+) = (Z)-3-aminoacrylate + NH4(+) + CO2. (2) (Z)-2-methylureidoacrylate + H2O + H(+) = (Z)-2-methylaminoacrylate + NH4(+) + CO2
- RidA, Enamine deaminase RidA (COG0251; EC 3.5.99.10): EUBREC_RS03180 (WP_012741611.1, 124 aa)
  (1) 2-iminobutanoate + H2O = 2-oxobutanoate + NH4(+). (2) 2-iminopropanoate + H2O = pyruvate + NH4(+)
- NfnB, Malonic semialdehyde reductase (COG0778; EC 1.1.1.298): EUBREC_RS07705 (WP_041254044.1, 172 aa)
  3-hydroxypropanoate + NADP(+) = 3-oxopropanoate + NADPH + H(+)
- RutF, NADH-flavin reductase (COG1853; EC 1.5.1.42): EUBREC_RS05580 (WP_012742112.1, 168 aa), EUBREC_RS06595 (WP_012742333.1, 189 aa)
  FMNH2 + NAD(+) = FMN + NADH + 2 H(+)
- UraA, Xanthine/uracil permease (COG2233): EUBREC_RS06925 (WP_012742394.1, 472 aa), EUBREC_RS14230 (WP_012743925.1, 490 aa)
Not found in this genome: SsuD (COG2141), YdfG (COG4221)

Pathway or system: Pyrimidine degradation.
